Organism: Tricholaema leucomelas. Proteins placed by automatic annotation (unreviewed entries).

Member: glycine hydroxymethyltransferase (EC 2.1.2.1). Genes: Shmt1 (TRILEU_R01865, A0A852I6U4)
  (6R)-5,10-methylene-5,6,7,8-tetrahydrofolate + glycine + H2O = (6S)-5,6,7,8-tetrahydrofolate + L-serine [RHEA:15481]
Member: methylenetetrahydrofolate reductase (NADPH) (EC 1.5.1.53); methylenetetrahydrofolate reductase [NAD(P)H] (EC 1.5.1.20). Genes: Mthfr (TRILEU_R00166, A0A852ICU3)
  (6S)-5-methyl-5,6,7,8-tetrahydrofolate + NADP(+) = (6R)-5,10-methylene-5,6,7,8-tetrahydrofolate + NADPH + H(+) [RHEA:19817]
Member: methenyltetrahydrofolate cyclohydrolase (EC 3.5.4.9); formate--tetrahydrofolate ligase (EC 6.3.4.3). Genes: Mthfd1 (TRILEU_R02417, A0A852IMN6)
  (6R)-5,10-methenyltetrahydrofolate + H2O = (6R)-10-formyltetrahydrofolate + H(+) [RHEA:23700]
  (6S)-5,6,7,8-tetrahydrofolate + formate + ATP = (6R)-10-formyltetrahydrofolate + ADP + phosphate [RHEA:20221]
Other members. Genes: Shmt2 (TRILEU_R06237, A0A852IML9)

Pathway: tetrahydrofolate interconversion (one-carbon metabolism) in Tricholaema leucomelas.
